Pathway: Metabolism of xenobiotics by cytochrome P450 - Desmodus rotundus (common vampire bat)
KEGG pathway dro00980
Organism: Desmodus rotundus (common vampire bat) (Eukaryotes > Animals > Mammals > Chiroptera)
Genes are placed on KEGG's reference pathway by orthology. The organism may not use every step.
Class: Metabolism > Xenobiotics biodegradation and metabolism

## Reactions
Naphthalene => (1S,2R)-Naphthalene 1,2-oxide + (1R,2S)-Naphthalene 1,2-oxide. Naphthalene + NADPH + Oxygen + H+ <=> (1R,2S)-Naphthalene 1,2-oxide + NADP+ + H2O (R07000, EC 1.14.14.1, 1.14.14.-). Catalysed by cytochrome P450 family 1 subfamily A1: 112301821; cytochrome P450 family 1 subfamily A2: CYP1A2 (112301801); cytochrome P450 family 2 subfamily E1: CYP2E1 (112300228); cytochrome P450 family 2 subfamily S1: CYP2S1 (112320225).
(1R,2S)-Naphthalene 1,2-oxide => (1R)-Hydroxy-(2R)-glutathionyl-1,2-dihydronaphthalene. (1R,2S)-Naphthalene 1,2-oxide + Glutathione <=> (1R)-Hydroxy-(2R)-glutathionyl-1,2-dihydronaphthalene (R07002, EC 2.5.1.18). Catalysed by glutathione S-transferase: MGST3 (112298797), GSTO1 (112300174), GSTO2 (112300216), GSTA1 (112302174), 112302231, GSTA4 (112302317), 112302396, GSTT2B (112310497), 112310706, GSTT4 (112310713), 112310820, MGST2 (112312433), 112313548, 112313835, 112313988, MGST1 (112318506); prostaglandin-H2 D-isomerase / glutathione transferase: HPGDS (112317839); glutathione S-transferase kappa 1: GSTK1 (112316169); glutathione S-transferase P: 112317130, GSTP1 (112317408).
(1R,2S)-Naphthalene 1,2-oxide => 1,2-Dihydronaphthalene-1,2-diol. (1R,2S)-Naphthalene 1,2-oxide + H2O <=> 1,2-Dihydronaphthalene-1,2-diol (R07013, EC 3.3.2.9). Catalysed by microsomal epoxide hydrolase: EPHX1 (112318922).
1,2-Dihydronaphthalene-1,2-diol => Naphthalene-1,2-diol. 1,2-Dihydronaphthalene-1,2-diol + NADP+ <=> Naphthalene-1,2-diol + NADPH + H+ (R07015, EC 1.3.1.20). Catalysed by dihydrodiol dehydrogenase / D-xylose 1-dehydrogenase (NADP): DHDH (112310193).
(1S,2R)-Naphthalene 1,2-oxide => (1R)-Glutathionyl-(2R)-hydroxy-1,2-dihydronaphthalene. (1S,2R)-Naphthalene 1,2-oxide + Glutathione <=> (1R)-Glutathionyl-(2R)-hydroxy-1,2-dihydronaphthalene (R07003, EC 2.5.1.18). Catalysed by glutathione S-transferase: MGST3, GSTO1, GSTO2, GSTA1, 112302231, GSTA4, 112302396, GSTT2B, 112310706, GSTT4, 112310820, MGST2, 112313548, 112313835, 112313988, MGST1; prostaglandin-H2 D-isomerase / glutathione transferase: HPGDS; glutathione S-transferase kappa 1: GSTK1; glutathione S-transferase P: 112317130, GSTP1.
(1S,2R)-Naphthalene 1,2-oxide => (1S)-Hydroxy-(2S)-glutathionyl-1,2-dihydronaphthalene. (1S,2R)-Naphthalene 1,2-oxide + Glutathione <=> (1S)-Hydroxy-(2S)-glutathionyl-1,2-dihydronaphthalene (R07004, EC 2.5.1.18). Catalysed by glutathione S-transferase: MGST3, GSTO1, GSTO2, GSTA1, 112302231, GSTA4, 112302396, GSTT2B, 112310706, GSTT4, 112310820, MGST2, 112313548, 112313835, 112313988, MGST1; prostaglandin-H2 D-isomerase / glutathione transferase: HPGDS; glutathione S-transferase kappa 1: GSTK1; glutathione S-transferase P: 112317130, GSTP1.
(1S,2R)-Naphthalene 1,2-oxide => 1,2-Dihydronaphthalene-1,2-diol. (1S,2R)-Naphthalene 1,2-oxide + H2O <=> 1,2-Dihydronaphthalene-1,2-diol (R07014, EC 3.3.2.9). Catalysed by microsomal epoxide hydrolase: EPHX1.
Naphthalene => (1S,2R)-Naphthalene 1,2-oxide + (1R,2S)-Naphthalene 1,2-oxide. Naphthalene + NADPH + Oxygen + H+ <=> (1S,2R)-Naphthalene 1,2-oxide + NADP+ + H2O (R07001, EC 1.14.14.1, 1.14.14.-). Catalysed by cytochrome P450 family 1 subfamily A1: 112301821; cytochrome P450 family 1 subfamily A2: CYP1A2; cytochrome P450 family 2 subfamily E1: CYP2E1; cytochrome P450 family 2 subfamily S1: CYP2S1.
1-Nitronaphthalene => 1-Nitronaphthalene-5,6-oxide + 1-Nitronaphthalene-7,8-oxide. 1-Nitronaphthalene + NADPH + Oxygen + H+ <=> 1-Nitronaphthalene-7,8-oxide + NADP+ + H2O (R07021, EC 1.14.14.1, 1.14.14.-). Catalysed by cytochrome P450 family 1 subfamily A1: 112301821; cytochrome P450 family 1 subfamily A2: CYP1A2; cytochrome P450 family 2 subfamily E1: CYP2E1.
1-Nitronaphthalene-7,8-oxide => 1-Nitro-7-hydroxy-8-glutathionyl-7,8-dihydronaphthalene. 1-Nitronaphthalene-7,8-oxide + Glutathione <=> 1-Nitro-7-hydroxy-8-glutathionyl-7,8-dihydronaphthalene (R07023, EC 2.5.1.18). Catalysed by glutathione S-transferase: MGST3, GSTO1, GSTO2, GSTA1, 112302231, GSTA4, 112302396, GSTT2B, 112310706, GSTT4, 112310820, MGST2, 112313548, 112313835, 112313988, MGST1; prostaglandin-H2 D-isomerase / glutathione transferase: HPGDS; glutathione S-transferase kappa 1: GSTK1; glutathione S-transferase P: 112317130, GSTP1.
1-Nitronaphthalene-7,8-oxide => 1-Nitro-7-glutathionyl-8-hydroxy-7,8-dihydronaphthalene. 1-Nitronaphthalene-7,8-oxide + Glutathione <=> 1-Nitro-7-glutathionyl-8-hydroxy-7,8-dihydronaphthalene (R07024, EC 2.5.1.18). Catalysed by glutathione S-transferase: MGST3, GSTO1, GSTO2, GSTA1, 112302231, GSTA4, 112302396, GSTT2B, 112310706, GSTT4, 112310820, MGST2, 112313548, 112313835, 112313988, MGST1; prostaglandin-H2 D-isomerase / glutathione transferase: HPGDS; glutathione S-transferase kappa 1: GSTK1; glutathione S-transferase P: 112317130, GSTP1.
1-Nitronaphthalene-5,6-oxide => 1-Nitro-5-hydroxy-6-glutathionyl-5,6-dihydronaphthalene. 1-Nitronaphthalene-5,6-oxide + Glutathione <=> 1-Nitro-5-hydroxy-6-glutathionyl-5,6-dihydronaphthalene (R07025, EC 2.5.1.18). Catalysed by glutathione S-transferase: MGST3, GSTO1, GSTO2, GSTA1, 112302231, GSTA4, 112302396, GSTT2B, 112310706, GSTT4, 112310820, MGST2, 112313548, 112313835, 112313988, MGST1; prostaglandin-H2 D-isomerase / glutathione transferase: HPGDS; glutathione S-transferase kappa 1: GSTK1; glutathione S-transferase P: 112317130, GSTP1.
1-Nitronaphthalene-5,6-oxide => 1-Nitro-5-glutathionyl-6-hydroxy-5,6-dihydronaphthalene. 1-Nitronaphthalene-5,6-oxide + Glutathione <=> 1-Nitro-5-glutathionyl-6-hydroxy-5,6-dihydronaphthalene (R07026, EC 2.5.1.18). Catalysed by glutathione S-transferase: MGST3, GSTO1, GSTO2, GSTA1, 112302231, GSTA4, 112302396, GSTT2B, 112310706, GSTT4, 112310820, MGST2, 112313548, 112313835, 112313988, MGST1; prostaglandin-H2 D-isomerase / glutathione transferase: HPGDS; glutathione S-transferase kappa 1: GSTK1; glutathione S-transferase P: 112317130, GSTP1.
1-Nitronaphthalene-5,6-oxide => 1-Nitro-5,6-dihydroxy-dihydronaphthalene. 1-Nitronaphthalene-5,6-oxide + H2O <=> 1-Nitro-5,6-dihydroxy-dihydronaphthalene (R07027, EC 3.3.2.9). Catalysed by microsomal epoxide hydrolase: EPHX1.
1-Nitronaphthalene => 1-Nitronaphthalene-5,6-oxide + 1-Nitronaphthalene-7,8-oxide. 1-Nitronaphthalene + NADPH + Oxygen + H+ <=> 1-Nitronaphthalene-5,6-oxide + NADP+ + H2O (R07022, EC 1.14.14.1, 1.14.14.-). Catalysed by cytochrome P450 family 1 subfamily A1: 112301821; cytochrome P450 family 1 subfamily A2: CYP1A2; cytochrome P450 family 2 subfamily E1: CYP2E1.
Bromobenzene => Bromobenzene-3,4-oxide. Bromobenzene + NADPH + Oxygen + H+ <=> Bromobenzene-3,4-oxide + NADP+ + H2O (R07066, EC 1.14.14.-). Catalysed by cytochrome P450 family 2 subfamily E1: CYP2E1.
Bromobenzene-3,4-oxide => 3,4-Dihydro-3-hydroxy-4-S-glutathionyl bromobenzene. Bromobenzene-3,4-oxide + Glutathione <=> 3,4-Dihydro-3-hydroxy-4-S-glutathionyl bromobenzene (R07069, EC 2.5.1.18). Catalysed by glutathione S-transferase: MGST3, GSTO1, GSTO2, GSTA1, 112302231, GSTA4, 112302396, GSTT2B, 112310706, GSTT4, 112310820, MGST2, 112313548, 112313835, 112313988, MGST1; prostaglandin-H2 D-isomerase / glutathione transferase: HPGDS; glutathione S-transferase kappa 1: GSTK1; glutathione S-transferase P: 112317130, GSTP1.
Bromobenzene-3,4-oxide => Bromobenzene-3,4-dihydrodiol. Bromobenzene-3,4-oxide + H2O <=> Bromobenzene-3,4-dihydrodiol (R07071, EC 3.3.2.9). Catalysed by microsomal epoxide hydrolase: EPHX1.
4-Bromophenol => 4-Bromophenol-2,3-epoxide. 4-Bromophenol + NADPH + Oxygen + H+ <=> 4-Bromophenol-2,3-epoxide + NADP+ + H2O (R07075, EC 1.14.14.-). Catalysed by cytochrome P450 family 2 subfamily E1: CYP2E1.
Bromobenzene => Bromobenzene-2,3-oxide. Bromobenzene + NADPH + Oxygen + H+ <=> Bromobenzene-2,3-oxide + NADP+ + H2O (R07068, EC 1.14.14.-). Catalysed by cytochrome P450 family 2 subfamily E1: CYP2E1.
Bromobenzene-2,3-oxide => 2,3-Dihydro-2-S-glutathionyl-3-hydroxy bromobenzene. Bromobenzene-2,3-oxide + Glutathione <=> 2,3-Dihydro-2-S-glutathionyl-3-hydroxy bromobenzene (R07070, EC 2.5.1.18). Catalysed by glutathione S-transferase: MGST3, GSTO1, GSTO2, GSTA1, 112302231, GSTA4, 112302396, GSTT2B, 112310706, GSTT4, 112310820, MGST2, 112313548, 112313835, 112313988, MGST1; prostaglandin-H2 D-isomerase / glutathione transferase: HPGDS; glutathione S-transferase kappa 1: GSTK1; glutathione S-transferase P: 112317130, GSTP1.
Bromobenzene-2,3-oxide => Bromobenzene-2,3-dihydrodiol. Bromobenzene-2,3-oxide + H2O <=> Bromobenzene-2,3-dihydrodiol (R07072, EC 3.3.2.9). Catalysed by microsomal epoxide hydrolase: EPHX1.
Benzo[a]pyrene => Benzo[a]pyrene-4,5-oxide + Benzo[a]pyrene-9,10-oxide + Benzo[a]pyrene-7,8-oxide. Benzo[a]pyrene + NADPH + Oxygen + H+ <=> Benzo[a]pyrene-9,10-oxide + NADP+ + H2O (R07079, EC 1.14.14.1). Catalysed by cytochrome P450 family 1 subfamily A1: 112301821; cytochrome P450 family 1 subfamily B1: CYP1B1 (112298126).
Benzo[a]pyrene-7,8-oxide => Benzo[a]pyrene-7,8-dihydrodiol. Benzo[a]pyrene-7,8-oxide + H2O <=> Benzo[a]pyrene-7,8-dihydrodiol (R07082, EC 3.3.2.9). Catalysed by microsomal epoxide hydrolase: EPHX1.
Benzo[a]pyrene-7,8-dihydrodiol => 7,8-Dihydro-7-hydroxy-8-S-glutathionyl-benzo[a]pyrene. Benzo[a]pyrene-7,8-dihydrodiol + Glutathione <=> 7,8-Dihydro-7-hydroxy-8-S-glutathionyl-benzo[a]pyrene + H2O (R07084, EC 2.5.1.18). Catalysed by glutathione S-transferase: MGST3, GSTO1, GSTO2, GSTA1, 112302231, GSTA4, 112302396, GSTT2B, 112310706, GSTT4, 112310820, MGST2, 112313548, 112313835, 112313988, MGST1; prostaglandin-H2 D-isomerase / glutathione transferase: HPGDS; glutathione S-transferase kappa 1: GSTK1; glutathione S-transferase P: 112317130, GSTP1.
Benzo[a]pyrene-7,8-dihydrodiol => Benzo[a]pyrene-7,8-dihydrodiol-9,10-oxide. Benzo[a]pyrene-7,8-dihydrodiol + NADPH + Oxygen + H+ <=> Benzo[a]pyrene-7,8-dihydrodiol-9,10-oxide + NADP+ + H2O (R07085, EC 1.14.14.1). Catalysed by cytochrome P450 family 1 subfamily A1: 112301821; cytochrome P450 family 1 subfamily B1: CYP1B1.
9-Hydroxybenzo[a]pyrene => 9-Hydroxybenzo[a]pyrene-4,5-oxide. 9-Hydroxybenzo[a]pyrene + NADPH + Oxygen + H+ <=> 9-Hydroxybenzo[a]pyrene-4,5-oxide + NADP+ + H2O (R07087, EC 1.14.14.1). Catalysed by cytochrome P450 family 1 subfamily A1: 112301821; cytochrome P450 family 1 subfamily B1: CYP1B1.
Benzo[a]pyrene-4,5-oxide => 4,5-Dihydro-4-hydroxy-5-S-glutathionyl-benzo[a]pyrene. Benzo[a]pyrene-4,5-oxide + Glutathione <=> 4,5-Dihydro-4-hydroxy-5-S-glutathionyl-benzo[a]pyrene (R07083, EC 2.5.1.18). Catalysed by glutathione S-transferase: MGST3, GSTO1, GSTO2, GSTA1, 112302231, GSTA4, 112302396, GSTT2B, 112310706, GSTT4, 112310820, MGST2, 112313548, 112313835, 112313988, MGST1; prostaglandin-H2 D-isomerase / glutathione transferase: HPGDS; glutathione S-transferase kappa 1: GSTK1; glutathione S-transferase P: 112317130, GSTP1.
Benzo[a]pyrene => Benzo[a]pyrene-4,5-oxide + Benzo[a]pyrene-9,10-oxide + Benzo[a]pyrene-7,8-oxide. Benzo[a]pyrene + NADPH + Oxygen + H+ <=> Benzo[a]pyrene-7,8-oxide + NADP+ + H2O (R07080, EC 1.14.14.1). Catalysed by cytochrome P450 family 1 subfamily A1: 112301821; cytochrome P450 family 1 subfamily B1: CYP1B1.
Benzo[a]pyrene => Benzo[a]pyrene-4,5-oxide + Benzo[a]pyrene-9,10-oxide + Benzo[a]pyrene-7,8-oxide. Benzo[a]pyrene + NADPH + Oxygen + H+ <=> Benzo[a]pyrene-4,5-oxide + NADP+ + H2O (R07081, EC 1.14.14.1). Catalysed by cytochrome P450 family 1 subfamily A1: 112301821; cytochrome P450 family 1 subfamily B1: CYP1B1.
1,1-Dichloroethylene => 2,2-Dichloroacetaldehyde. 1,1-Dichloroethylene + NADPH + Oxygen + H+ <=> 2,2-Dichloroacetaldehyde + NADP+ + H2O (R07088, EC 1.14.14.-). Catalysed by cytochrome P450 family 2 subfamily E1: CYP2E1.
2,2-Dichloroacetaldehyde => S-(2,2-Dichloro-1-hydroxy)ethyl glutathione. 2,2-Dichloroacetaldehyde + Glutathione <=> S-(2,2-Dichloro-1-hydroxy)ethyl glutathione (R07091, EC 2.5.1.18). Catalysed by glutathione S-transferase: MGST3, GSTO1, GSTO2, GSTA1, 112302231, GSTA4, 112302396, GSTT2B, 112310706, GSTT4, 112310820, MGST2, 112313548, 112313835, 112313988, MGST1; prostaglandin-H2 D-isomerase / glutathione transferase: HPGDS; glutathione S-transferase kappa 1: GSTK1; glutathione S-transferase P: 112317130, GSTP1.
1,1-Dichloroethylene => 1,1-Dichloroethylene epoxide. 1,1-Dichloroethylene + NADPH + Oxygen + H+ <=> 1,1-Dichloroethylene epoxide + NADP+ + H2O (R07089, EC 1.14.14.-). Catalysed by cytochrome P450 family 2 subfamily E1: CYP2E1.
1,1-Dichloroethylene epoxide => 2-(S-Glutathionyl)acetyl chloride. 1,1-Dichloroethylene epoxide + Glutathione <=> 2-(S-Glutathionyl)acetyl chloride + Hydrochloric acid (R07092, EC 2.5.1.18). Catalysed by glutathione S-transferase: MGST3, GSTO1, GSTO2, GSTA1, 112302231, GSTA4, 112302396, GSTT2B, 112310706, GSTT4, 112310820, MGST2, 112313548, 112313835, 112313988, MGST1; prostaglandin-H2 D-isomerase / glutathione transferase: HPGDS; glutathione S-transferase kappa 1: GSTK1; glutathione S-transferase P: 112317130, GSTP1.
2-(S-Glutathionyl)acetyl chloride => 2-(S-Glutathionyl)acetyl glutathione. 2-(S-Glutathionyl)acetyl chloride + Glutathione <=> 2-(S-Glutathionyl)acetyl glutathione + Hydrochloric acid (R07094, EC 2.5.1.18). Catalysed by glutathione S-transferase: MGST3, GSTO1, GSTO2, GSTA1, 112302231, GSTA4, 112302396, GSTT2B, 112310706, GSTT4, 112310820, MGST2, 112313548, 112313835, 112313988, MGST1; prostaglandin-H2 D-isomerase / glutathione transferase: HPGDS; glutathione S-transferase kappa 1: GSTK1; glutathione S-transferase P: 112317130, GSTP1.
1,1-Dichloroethylene => Chloroacetyl chloride. 1,1-Dichloroethylene + NADPH + Oxygen + H+ <=> Chloroacetyl chloride + NADP+ + H2O (R07090, EC 1.14.14.-). Catalysed by cytochrome P450 family 2 subfamily E1: CYP2E1.
Chloroacetyl chloride => S-(2-Chloroacetyl)glutathione. Chloroacetyl chloride + Glutathione <=> S-(2-Chloroacetyl)glutathione + Hydrochloric acid (R07093, EC 2.5.1.18). Catalysed by glutathione S-transferase: MGST3, GSTO1, GSTO2, GSTA1, 112302231, GSTA4, 112302396, GSTT2B, 112310706, GSTT4, 112310820, MGST2, 112313548, 112313835, 112313988, MGST1; prostaglandin-H2 D-isomerase / glutathione transferase: HPGDS; glutathione S-transferase kappa 1: GSTK1; glutathione S-transferase P: 112317130, GSTP1.
Trichloroethene => TCE epoxide. Trichloroethene + NADPH + Oxygen + H+ <=> TCE epoxide + NADP+ + H2O (R07098, EC 1.14.14.1, 1.14.14.-). Catalysed by cytochrome P450 family 1 subfamily A1: 112301821; cytochrome P450 family 1 subfamily A2: CYP1A2; cytochrome P450 family 2 subfamily E1: CYP2E1.
Trichloroethene <=> Chloral. Trichloroethene + NADPH + Oxygen + H+ <=> Chloral + NADP+ + H2O (R07099, EC 1.14.14.1, 1.14.14.-). Catalysed by cytochrome P450 family 1 subfamily A1: 112301821; cytochrome P450 family 1 subfamily A2: CYP1A2; cytochrome P450 family 2 subfamily E1: CYP2E1.
Chloral hydrate => Trichloroacetate. Chloral hydrate + NAD+ <=> Trichloroacetate + NADH + H+ (R07104, EC 1.2.1.5). Catalysed by aldehyde dehydrogenase (NAD(P)+): ALDH3A1 (112308779), ALDH3B1 (112317127), 112317149.
Chloral hydrate => Trichloroethanol. Chloral hydrate + NADH + H+ <=> Trichloroethanol + NAD+ + H2O (R07105, EC 1.1.1.1). Catalysed by S-(hydroxymethyl)glutathione dehydrogenase / alcohol dehydrogenase: ADH5 (112317809); alcohol dehydrogenase 1/7: 112317769, ADH7 (112317802); alcohol dehydrogenase 6: ADH6 (112317676).
Trichloroethanol <=> Trichloroethanol glucuronide. Trichloroethanol + UDP-glucuronate <=> Trichloroethanol glucuronide + UDP (R07106, EC 2.4.1.17). Catalysed by glucuronosyltransferase: 112307765, 112307883, 112320082, 112320101, 112320131.
Trichloroethanol => Trichloroacetate. Trichloroethanol + 2 NADPH + 2 Oxygen + 2 H+ <=> Trichloroacetate + 2 NADP+ + 3 H2O (R07107, EC 1.14.14.-). Catalysed by cytochrome P450 family 2 subfamily E1: CYP2E1.
Trichloroethene => S-(1,2-Dichlorovinyl)glutathione. Trichloroethene + Glutathione <=> S-(1,2-Dichlorovinyl)glutathione + Hydrochloric acid (R07100, EC 2.5.1.18). Catalysed by glutathione S-transferase: MGST3, GSTO1, GSTO2, GSTA1, 112302231, GSTA4, 112302396, GSTT2B, 112310706, GSTT4, 112310820, MGST2, 112313548, 112313835, 112313988, MGST1; prostaglandin-H2 D-isomerase / glutathione transferase: HPGDS; glutathione S-transferase kappa 1: GSTK1; glutathione S-transferase P: 112317130, GSTP1.
1,2-Dibromoethane => 2-Bromoacetaldehyde. 1,2-Dibromoethane + NADPH + Oxygen + H+ <=> 2-Bromoacetaldehyde + NADP+ + H2O + Hydrobromic acid (R07112, EC 1.14.14.-). Catalysed by cytochrome P450 family 2 subfamily E1: CYP2E1.
2-Bromoacetaldehyde => S-(Formylmethyl)glutathione. 2-Bromoacetaldehyde + Glutathione <=> S-(Formylmethyl)glutathione + Hydrobromic acid (R07116, EC 2.5.1.18). Catalysed by glutathione S-transferase: MGST3, GSTO1, GSTO2, GSTA1, 112302231, GSTA4, 112302396, GSTT2B, 112310706, GSTT4, 112310820, MGST2, 112313548, 112313835, 112313988, MGST1; prostaglandin-H2 D-isomerase / glutathione transferase: HPGDS; glutathione S-transferase kappa 1: GSTK1; glutathione S-transferase P: 112317130, GSTP1.
1,2-Dibromoethane => Glutathione episulfonium ion. 1,2-Dibromoethane + Glutathione + H+ <=> Glutathione episulfonium ion + 2 Hydrobromic acid (R07113, EC 2.5.1.18). Catalysed by glutathione S-transferase: MGST3, GSTO1, GSTO2, GSTA1, 112302231, GSTA4, 112302396, GSTT2B, 112310706, GSTT4, 112310820, MGST2, 112313548, 112313835, 112313988, MGST1; prostaglandin-H2 D-isomerase / glutathione transferase: HPGDS; glutathione S-transferase kappa 1: GSTK1; glutathione S-transferase P: 112317130, GSTP1.
Aflatoxin B1 => Aflatoxin M1. Aflatoxin B1 + Oxygen + NADPH + H+ <=> Aflatoxin M1 + H2O + NADP+ (R09405, EC 1.14.14.1). Catalysed by cytochrome P450 family 1 subfamily A2: CYP1A2.
Aflatoxin B1 => Aflatoxin B1-endo-8,9-epoxide. Aflatoxin B1 + Oxygen + NADPH + H+ <=> Aflatoxin B1-endo-8,9-epoxide + H2O + NADP+ (R09407, EC 1.14.14.1). Catalysed by cytochrome P450 family 1 subfamily A2: CYP1A2.
Aflatoxin B1 => Aflatoxin B1-exo-8,9-epoxide. Aflatoxin B1 + Oxygen + NADPH + H+ <=> Aflatoxin B1-exo-8,9-epoxide + H2O + NADP+ (R09408, EC 1.14.14.1). Catalysed by cytochrome P450 family 1 subfamily A2: CYP1A2.
Aflatoxin B1-exo-8,9-epoxide => Aflatoxin B1exo-8,9-epoxide-GSH. Aflatoxin B1-exo-8,9-epoxide + Glutathione <=> Aflatoxin B1exo-8,9-epoxide-GSH (R09409, EC 2.5.1.18). Catalysed by glutathione S-transferase: MGST3, GSTO1, GSTO2, GSTA1, 112302231, GSTA4, 112302396, GSTT2B, 112310706, GSTT4, 112310820, MGST2, 112313548, 112313835, 112313988, MGST1; prostaglandin-H2 D-isomerase / glutathione transferase: HPGDS; glutathione S-transferase kappa 1: GSTK1; glutathione S-transferase P: 112317130, GSTP1.
Aflatoxin B1-exo-8,9-epoxide => Aflatoxin B1 diol. Aflatoxin B1-exo-8,9-epoxide + H2O <=> Aflatoxin B1 diol (R09410, EC 3.3.2.9). Catalysed by microsomal epoxide hydrolase: EPHX1.
Aflatoxin B1 dialdehyde <=> 1,2,3,4-Tetrahydro-alpha,7-dihydroxy-beta-(hydroxymethyl)-9-methoxy-3,4-dioxocyclopenta[c][1]benzopyran-6-propanal (R09412). Catalysed by aflatoxin B1 aldehyde reductase: AKR7A2 (112299156).
1,2,3,4-Tetrahydro-alpha,7-dihydroxy-beta-(hydroxymethyl)-9-methoxy-3,4-dioxocyclopenta[c][1]benzopyran-6-propanal <=> 6-[2,3-Dihydroxy-1-(hydroxymethyl)propyl]-1,2-dihydro-7-hydroxy-9-methoxy-cyclopenta[c][1]benzopyran-3,4-dione (R09414). Catalysed by aflatoxin B1 aldehyde reductase: AKR7A2.
Aflatoxin B1 dialdehyde <=> alpha-(1,2-Dihydroxyethyl)-1,2,3,4-tetrahydro-7-hydroxy-9-methoxy-3,4-dioxocyclopenta[c][1]benzopyran-6-acetaldehyde (R09413). Catalysed by aflatoxin B1 aldehyde reductase: AKR7A2.
alpha-(1,2-Dihydroxyethyl)-1,2,3,4-tetrahydro-7-hydroxy-9-methoxy-3,4-dioxocyclopenta[c][1]benzopyran-6-acetaldehyde <=> 6-[2,3-Dihydroxy-1-(hydroxymethyl)propyl]-1,2-dihydro-7-hydroxy-9-methoxy-cyclopenta[c][1]benzopyran-3,4-dione (R09415). Catalysed by aflatoxin B1 aldehyde reductase: AKR7A2.
7,12-Dimethylbenz[a]anthracene => 1a,11b-Dihydro-4,9-dimethylbenz[a]anthra[3,4-b]oxirene. 7,12-Dimethylbenz[a]anthracene + Oxygen + NADPH + H+ <=> 1a,11b-Dihydro-4,9-dimethylbenz[a]anthra[3,4-b]oxirene + H2O + NADP+ (R09416, EC 1.14.14.1). Catalysed by cytochrome P450 family 1 subfamily B1: CYP1B1.
1a,11b-Dihydro-4,9-dimethylbenz[a]anthra[3,4-b]oxirene => trans-3,4-Dihydro-3,4-dihydroxy-7,12-dimethylbenz[a]anthracene. 1a,11b-Dihydro-4,9-dimethylbenz[a]anthra[3,4-b]oxirene + H2O <=> trans-3,4-Dihydro-3,4-dihydroxy-7,12-dimethylbenz[a]anthracene (R09417, EC 3.3.2.9). Catalysed by microsomal epoxide hydrolase: EPHX1.
trans-3,4-Dihydro-3,4-dihydroxy-7,12-dimethylbenz[a]anthracene => (1aalpha,2beta,3alpha,11calpha)-1a,2,3,11c-Tetrahydro-6,11-dimethylbenzo[6,7]phenanthro[3,4-b]oxirene-2,3-diol. trans-3,4-Dihydro-3,4-dihydroxy-7,12-dimethylbenz[a]anthracene + Oxygen + NADPH + H+ <=> (1aalpha,2beta,3alpha,11calpha)-1a,2,3,11c-Tetrahydro-6,11-dimethylbenzo[6,7]phenanthro[3,4-b]oxirene-2,3-diol + H2O + NADP+ (R09418, EC 1.14.14.1). Catalysed by cytochrome P450 family 1 subfamily A1: 112301821; cytochrome P450 family 1 subfamily B1: CYP1B1.
4-(N-Nitrosomethylamino)-1-(3-pyridyl)-1-butanone => 4-(Methylnitrosamino)-1-(3-pyridyl)-1-butanol. 4-(N-Nitrosomethylamino)-1-(3-pyridyl)-1-butanone + NADPH + H+ <=> 4-(Methylnitrosamino)-1-(3-pyridyl)-1-butanol + NADP+ (R09420, EC 1.1.1.146, 1.1.1.184). Catalysed by carbonyl reductase 1: 112304093; carbonyl reductase 2: 112298828; carbonyl reductase 3: 112304102; corticosteroid 11-beta-dehydrogenase isozyme 1: HSD11B1 (112297497), HSD11B1L (112312415).
Links 4-(Methylnitrosamino)-1-(3-pyridyl)-1-butanol and 4-(Methylnitrosamino)-1-(3-pyridyl)-1-butanol glucuronide. 4-(Methylnitrosamino)-1-(3-pyridyl)-1-butanol + UDP-glucuronate <=> 4-(Methylnitrosamino)-1-(3-pyridyl)-1-butanol glucuronide + UDP (R09426, EC 2.4.1.17). Catalysed by glucuronosyltransferase: 112307765, 112307883, 112320082, 112320101, 112320131.
Links 4-(Methylnitrosamino)-1-(3-pyridyl)-1-butanol and NNAL-N-glucuronide. 4-(Methylnitrosamino)-1-(3-pyridyl)-1-butanol + UDP-glucuronate <=> NNAL-N-glucuronide + UDP (R09427, EC 2.4.1.17). Catalysed by glucuronosyltransferase: 112307765, 112307883, 112320082, 112320101, 112320131.
4-(N-Nitrosomethylamino)-1-(3-pyridyl)-1-butanone => 4-[(Hydroxymethyl)nitrosoamino]-1-(3-pyridinyl)-1-butanone. 4-(N-Nitrosomethylamino)-1-(3-pyridyl)-1-butanone + Oxygen + NADPH + H+ <=> 4-[(Hydroxymethyl)nitrosoamino]-1-(3-pyridinyl)-1-butanone + H2O + NADP+ (R09421, EC 1.14.14.-). Catalysed by cytochrome P450 family 2 subfamily E1: CYP2E1.
4-(N-Nitrosomethylamino)-1-(3-pyridyl)-1-butanone => 4-Hydroxy-4-(methylnitrosoamino)-1-(3-pyridinyl)-1-butanone. 4-(N-Nitrosomethylamino)-1-(3-pyridyl)-1-butanone + Oxygen + NADPH + H+ <=> 4-Hydroxy-4-(methylnitrosoamino)-1-(3-pyridinyl)-1-butanone + H2O + NADP+ (R09423, EC 1.14.14.1). Catalysed by cytochrome P450 family 1 subfamily A1: 112301821.
7-Hydroxymethyl-12-methylbenz[a]anthracene => 7-Hydroxymethyl-12-methylbenz[a]anthracene sulfate. 7-Hydroxymethyl-12-methylbenz[a]anthracene + 3'-Phosphoadenylyl sulfate <=> 7-Hydroxymethyl-12-methylbenz[a]anthracene sulfate + Adenosine 3',5'-bisphosphate (R09444, EC 2.8.2.14). Catalysed by bile-salt sulfotransferase: SULT2A1 (112312826), 112313480.
7,12-Dimethylbenz[a]anthracene => 7,12-Dimethylbenz[a]anthracene 5,6-oxide. 7,12-Dimethylbenz[a]anthracene + Oxygen + NADPH + H+ <=> 7,12-Dimethylbenz[a]anthracene 5,6-oxide + H2O + NADP+ (R09442, EC 1.14.14.1). Catalysed by cytochrome P450 family 1 subfamily A1: 112301821; cytochrome P450 family 1 subfamily B1: CYP1B1.
7,12-Dimethylbenz[a]anthracene 5,6-oxide => trans-5,6-Dihydro-5,6-dihydroxy-7,12-dimethylbenz[a]anthracene. 7,12-Dimethylbenz[a]anthracene 5,6-oxide + H2O <=> trans-5,6-Dihydro-5,6-dihydroxy-7,12-dimethylbenz[a]anthracene (R09443, EC 3.3.2.9). Catalysed by microsomal epoxide hydrolase: EPHX1.
